A/V-type ATP synthase in Salinigranum rubrum GX10

Genome GCF_002906575.1 (Euryarchaeota); 6 of 8 orthologous groups present.

- NtpB, Archaeal/vacuolar-type H+-ATPase subunit B/Vma2 (COG1156; EC 7.1.2.2): C2R22_RS01200 (WP_103423950.1, 472 aa)
- NtpE, Archaeal/vacuolar-type H+-ATPase subunit E/Vma4 (COG1390; EC 7.1.2.2): C2R22_RS01180 (WP_103423947.1, 194 aa)
- NtpD, Archaeal/vacuolar-type H+-ATPase subunit D/Vma8 (COG1394; EC 7.1.2.2): C2R22_RS01305 (WP_103423967.1, 233 aa)
- NtpF, Archaeal/vacuolar-type H+-ATPase subunit F/Vma7 (COG1436; EC 7.1.2.2): C2R22_RS01190 (WP_103423949.1, 110 aa)
- NtpC, Archaeal/vacuolar-type H+-ATPase subunit C/Vma6 (COG1527; EC 7.1.2.2): C2R22_RS01185 (WP_103423948.1, 349 aa)
- NtpH, Archaeal/vacuolar-type H+-ATPase subunit H (COG2811; EC 7.1.2.2): C2R22_RS01165 (WP_103423946.1, 110 aa)
Not found in this genome: NtpA (COG1155), NtpI (COG1269)
